MapMan bin: Protein homeostasis > protein quality control > Hsp60 chaperone system
Species: Oryza sativa ssp. indica
Database: MapMan bin assignment (PLAZA 5.0)
Identifier: 19.1.7
Parent bin: Protein homeostasis > protein quality control
Child terms with annotated genes: Protein homeostasis > protein quality control > Hsp60 chaperone system > chaperone (Hsp60) (7); Protein homeostasis > protein quality control > Hsp60 chaperone system > Hsp60-co-chaperone (Hsp20) (3); Protein homeostasis > protein quality control > Hsp60 chaperone system > Hsp60-co-chaperone (Hsp10) (3)

Protein homeostasis > protein quality control > Hsp60 chaperone system > chaperone (Hsp60) (7):
OsR498G0202806100.01, OsR498G0305217600.01, OsR498G0307400200.01, OsR498G0511265600.01, OsR498G0611505800.01, OsR498G1018856700.01, OsR498G1221297100.01

Protein homeostasis > protein quality control > Hsp60 chaperone system > Hsp60-co-chaperone (Hsp20) (3):
OsR498G0204884600.01, OsR498G0611782900.01, OsR498G0917535200.01

Protein homeostasis > protein quality control > Hsp60 chaperone system > Hsp60-co-chaperone (Hsp10) (3):
OsR498G0306007000.01 OsR498G0714840300.01 OsR498G1019219100.01
